KDO(2)-lipid A biosynthesis in Alishewanella aestuarii B11

Class: Glycolipid biosynthesis. Proteins placed by automatic annotation (unreviewed entries).

Sub-pathway: KDO(2)-lipid A from CMP-3-deoxy-D-manno-octulosonate and lipid IV(A)
Step 3 of 4: Kdo2-lipid IVA acyltransferase (EC 2.3.1.241). Genes: lpxL (AEST_23010, J2IER7)
  an alpha-Kdo-(2->4)-alpha-Kdo-(2->6)-lipid IVA + a fatty acyl-[ACP] = an alpha-Kdo-(2->4)-alpha-Kdo-(2->6)-(acyl)-lipid IVA + holo-[ACP] [RHEA:69396]

Not placed at a step:
Other members. Genes: acpP (AEST_16050, J2IFZ2)
